Lipopolysaccharide biosynthesis - Rhodoblastus sp. SSC7
KEGG pathway rhj00540
Organism: Rhodoblastus sp. SSC7 (Prokaryotes > Bacteria > Alphaproteobacteria > Rhodoblastus)
Derived from the reference map by orthology, which does not show that the pathway is active here.
Only part of this genome's gene assignments is listed here.
Class: Metabolism > Glycan biosynthesis and metabolism

KDO2-lipid A biosynthesis, Raetz pathway, LpxL-LpxM type (module M00060, partly present)
1. UDP-N-acetyl-alpha-D-glucosamine => UDP-3-O-(3-hydroxytetradecanoyl)-N-acetylglucosamine. (3R)-3-Hydroxytetradecanoyl-[acyl-carrier protein] + UDP-N-acetyl-alpha-D-glucosamine <=> Acyl-carrier protein + UDP-3-O-(3-hydroxytetradecanoyl)-N-acetylglucosamine (R04567, EC 2.3.1.129). Catalysed by UDP-N-acetylglucosamine acyltransferase: lpxA (HZY79_13265).
2. UDP-3-O-(3-hydroxytetradecanoyl)-N-acetylglucosamine => UDP-3-O-(3-hydroxytetradecanoyl)-D-glucosamine. UDP-3-O-(3-hydroxytetradecanoyl)-N-acetylglucosamine + H2O <=> UDP-3-O-(3-hydroxytetradecanoyl)-D-glucosamine + Acetate (R04587, EC 3.5.1.108). Catalysed by UDP-3-O-[3-hydroxymyristoyl] N-acetylglucosamine deacetylase: HZY79_10520.
3. UDP-3-O-(3-hydroxytetradecanoyl)-D-glucosamine => UDP-2,3-bis(3-hydroxytetradecanoyl)glucosamine. Reaction R04550.
4. UDP-2,3-bis(3-hydroxytetradecanoyl)glucosamine => Lipid X. UDP-2,3-bis(3-hydroxytetradecanoyl)glucosamine + H2O <=> UMP + Lipid X (R04549, EC 3.6.1.54). Catalysed by UDP-2,3-diacylglucosamine hydrolase: lpxI (HZY79_13260).
5. UDP-2,3-bis(3-hydroxytetradecanoyl)glucosamine + Lipid X => Lipid A disaccharide. UDP-2,3-bis(3-hydroxytetradecanoyl)glucosamine + Lipid X <=> UDP + Lipid A disaccharide (R04606, EC 2.4.1.182). Catalysed by lipid-A-disaccharide synthase: lpxB (HZY79_13255).
6. Lipid A disaccharide => 2,3,2'3'-Tetrakis(3-hydroxytetradecanoyl)-D-glucosaminyl-1,6-beta-D-glucosamine 1,4'-bisphosphate. ATP + Lipid A disaccharide <=> ADP + 2,3,2'3'-Tetrakis(3-hydroxytetradecanoyl)-D-glucosaminyl-1,6-beta-D-glucosamine 1,4'-bisphosphate (R04657, EC 2.7.1.130). Catalysed by tetraacyldisaccharide 4'-kinase: HZY79_04065.
7. 2,3,2'3'-Tetrakis(3-hydroxytetradecanoyl)-D-glucosaminyl-1,6-beta-D-glucosamine 1,4'-bisphosphate => 3-Deoxy-D-manno-octulosonyl-lipid IV(A). 2,3,2'3'-Tetrakis(3-hydroxytetradecanoyl)-D-glucosaminyl-1,6-beta-D-glucosamine 1,4'-bisphosphate + CMP-3-deoxy-D-manno-octulosonate <=> 3-Deoxy-D-manno-octulosonyl-lipid IV(A) + CMP (R04658, EC 2.4.99.12). Catalysed by 3-deoxy-D-manno-octulosonic-acid transferase: HZY79_04060.
8. 3-Deoxy-D-manno-octulosonyl-lipid IV(A) => KDO2-lipid IVA. 3-Deoxy-D-manno-octulosonyl-lipid IV(A) + CMP-3-deoxy-D-manno-octulosonate <=> KDO2-lipid IVA + CMP (R05074, EC 2.4.99.13). Catalysed by 3-deoxy-D-manno-octulosonic-acid transferase: HZY79_04060.
9. KDO2-lipid IVA => Lauroyl-KDO2-lipid IV(A). Dodecanoyl-[acyl-carrier protein] + KDO2-lipid IVA <=> Lauroyl-KDO2-lipid IV(A) + Acyl-carrier protein (R05146, EC 2.3.1.241). Catalysed by Kdo2-lipid IVA lauroyltransferase/acyltransferase: HZY79_11750.
10. Lauroyl-KDO2-lipid IV(A) => KDO2-lipid A. Reaction R05075.

Further reactions
  Octadecanoyl-[acyl-carrier protein] + H. pylori KDO2-lipid IVA <=> Stearoyl-KDO2-lipid IVA + Acyl-carrier protein (R12193, EC 2.3.1.-). Catalysed by Kdo2-lipid IVA lauroyltransferase/acyltransferase: HZY79_11750.
  3-Deoxy-D-manno-octulosonyl-lipid IV(A) + CMP-3-deoxy-D-manno-octulosonate <=> Di[3-deoxy-D-manno-octulosonyl]-lipid IV(A) + CMP (R06285, EC 2.4.99.13). Catalysed by 3-deoxy-D-manno-octulosonic-acid transferase: HZY79_04060.
